Phenylalanine, tyrosine and tryptophan biosynthesis - Necator americanus (New World hookworm)
KEGG pathway nai00400
Organism: Necator americanus (New World hookworm) (Eukaryotes > Animals > other Ecdysozoa > Nematodes)
Projected from a reference pathway through KEGG orthologs, so not all of it need apply to this organism.
Class: Metabolism > Amino acid metabolism

[Reactions]
* Phenylpyruvate <=> L-Phenylalanine. L-Phenylalanine + 2-Oxoglutarate <=> Phenylpyruvate + L-Glutamate (R00694, EC 2.6.1.1). Catalysed by aspartate aminotransferase, cytoplasmic: NECAME_13215; aspartate aminotransferase, mitochondrial: NECAME_00234.
* 3-(4-Hydroxyphenyl)pyruvate <=> L-Tyrosine. L-Tyrosine + 2-Oxoglutarate <=> 3-(4-Hydroxyphenyl)pyruvate + L-Glutamate (R00734, EC 2.6.1.1). Catalysed by aspartate aminotransferase, cytoplasmic: NECAME_13215; aspartate aminotransferase, mitochondrial: NECAME_00234.
* L-Phenylalanine => L-Tyrosine. Tetrahydrobiopterin + L-Phenylalanine + Oxygen <=> Dihydrobiopterin + L-Tyrosine + H2O (R01795, EC 1.14.16.1). Catalysed by phenylalanine-4-hydroxylase: NECAME_04148.

[Compounds on the reference map, across all species]
Phosphoenolpyruvate; L-Tryptophan; L-Phenylalanine; L-Tyrosine; Anthranilate; 5-Phospho-alpha-D-ribose 1-diphosphate; Phenylpyruvate; 3,4-Dihydroxybenzoate; Chorismate; Prephenate; D-Erythrose 4-phosphate; Quinate; D-Fructose 1,6-bisphosphate; L-Aspartate 4-semialdehyde; Indole; Shikimate; 3-Hydroxybenzoate; L-Arogenate; 3-Dehydroquinate; D-Fructose 1-phosphate; 3-(4-Hydroxyphenyl)pyruvate; 5-O-(1-Carboxyvinyl)-3-phosphoshikimate; 1-(2-Carboxyphenylamino)-1-deoxy-D-ribulose 5-phosphate; 3-Dehydroshikimate; Shikimate 3-phosphate; Indoleglycerol phosphate; N-(5-Phospho-D-ribosyl)anthranilate; 2-Dehydro-3-deoxy-D-arabino-heptonate 7-phosphate; 6-Deoxy-5-ketofructose 1-phosphate; 2-Amino-3,7-dideoxy-D-threo-hept-6-ulosonic acid; L-Homophenylalanine; 2-Oxo-4-phenylbutyric acid; 2-Benzylmalic acid; 3-Benzylmalic acid; (4R,5R)-4,5-Dihydroxycyclohexa-1(6),2-diene-1-carboxylate

[Related pathways]
* Glycolysis / Gluconeogenesis; Pentose phosphate pathway; Ubiquinone and other terpenoid-quinone biosynthesis; Tyrosine metabolism; Phenylalanine metabolism; Tryptophan metabolism; Folate biosynthesis
